Path2Models BMID000000141089: Glutathione metabolism
Organism: Pyrobaculum neutrophilum (strain DSM 2338 / JCM 9278 / V24Sta)
9 reactions and 4 genes.
The model assigns no subsystems; reactions are grouped by the KEGG pathway of their KEGG reaction, so a group may be only a fragment of its pathway. Arrows are two-way because the pipeline did not curate directions.

- H(+) + 5'-S-methyl-5'-thioadenosine + spermine(4+) <-> spermidine(3+) + S-adenosylmethioninaminium in the intracellular. S-adenosylmethioninamine:spermidine 3-aminopropyltransferase (EC 2.5.1.16, 2.5.1.22), encoded by TNEU_RS01195 [Tneu_0239]. KEGG R02869.
- H(+) + spermidine(3+) + 5'-S-methyl-5'-thioadenosine <-> putrescine + S-adenosylmethioninaminium in the intracellular. S-adenosylmethioninamine:putrescine 3-aminopropyltransferase (EC 2.5.1.16), encoded by TNEU_RS01195 [Tneu_0239]. KEGG R01920.
- H(+) + 5'-S-methyl-5'-thioadenosine + aminopropylcadaverine <-> S-adenosylmethioninaminium + cadaverine in the intracellular. S-adenosylmethioninamine:cadaverine 3-aminopropyltransferase (EC 2.5.1.16), encoded by TNEU_RS01195 [Tneu_0239]. KEGG R08359.
- H2O + R-S-Glutathione <-> H(+) + R-S-Cysteinylglycine + L-glutamate in the intracellular. (5-Glutamyl)-peptide:amino-acid 5-glutamyltransferase (EC 2.3.2.2), encoded by TNEU_RS07645 [Tneu_1515]. KEGG R03916.
- H2O + R-S-Cysteinylglycine <-> S-alkyl-L-cysteine + glycine in the intracellular. R04951 (EC 3.4.11.1, 3.4.11.2, 3.4.11.23, 3.4.13.-), encoded by TNEU_RS03340 [Tneu_0666]. KEGG R04951.
- H2O + L-cysteinylglycine <-> glycine + L-cysteine zwitterion in the intracellular. L-cysteinylglycine dipeptidase (EC 3.4.11.1, 3.4.11.2, 3.4.11.23, 3.4.13.-, 3.4.13.18, 3.4.13.3), encoded by TNEU_RS03340 [Tneu_0666]. KEGG R00899.
- H2O + glutathione <-> L-cysteinylglycine + L-glutamate in the intracellular. glutathione gamma-glutamylaminopeptidase (EC 2.3.2.2, 3.4.11.4, 3.4.19.13), encoded by TNEU_RS07645 [Tneu_1515]. KEGG R00494.
- H(+) + an L-amino acid + glutathione <-> 5-L-glutamyl amino acid + L-cysteinylglycine in the intracellular. glutathione:L-amino-acid 5-glutamyltransferase (EC 2.3.2.2), encoded by TNEU_RS07645 [Tneu_1515]. KEGG R01262.
- CO(2) + 2-oxoglutarate + NADPH <-> NADP(+) + isocitrate(3-) in the intracellular. Isocitrate:NADP+ oxidoreductase (decarboxylating) (EC 1.1.1.42), encoded by TNEU_RS03490 [Tneu_0698]. KEGG R00267.